S-adenosyl-L-methionine biosynthesis in Nyctibius bracteatus

Class: Amino-acid biosynthesis. Proteins placed by automatic annotation (unreviewed entries).

Sub-pathway: S-adenosyl-L-methionine from L-methionine
Step 1 of 1: methionine adenosyltransferase (EC 2.5.1.6). Genes: Mat1a (NYCBRA_R02251, A0A7K8SS32), Mat2a_0 (NYCBRA_R08066, A0A7K8T7R5), Mat2a_1 (NYCBRA_R10145, A0A7K8TKH7)
  L-methionine + ATP + H2O = S-adenosyl-L-methionine + phosphate + diphosphate [RHEA:21080]

Not placed at a step:
Other members. Genes: Mat2b (NYCBRA_R11876, A0A7K8SIT2)
